IMP biosynthesis via de novo pathway in Plasmodium yoelii yoelii

Class: Purine metabolism. Proteins placed by automatic annotation (unreviewed entries).

Sub-pathway: 5-amino-1-(5-phospho-D-ribosyl)imidazole-4-carboxamide from 5-amino-1-(5-phospho-D-ribosyl)imidazole-4-carboxylate
Step 2 of 2: adenylosuccinate lyase (EC 4.3.2.2). Genes: PY05969 (Q7RC16)
  N(6)-(1,2-dicarboxyethyl)-AMP = fumarate + AMP [RHEA:16853]
  (2S)-2-[5-amino-1-(5-phospho-beta-D-ribosyl)imidazole-4-carboxamido]succinate = 5-amino-1-(5-phospho-beta-D-ribosyl)imidazole-4-carboxamide + fumarate [RHEA:23920]
